Tetrahydrofolate interconversion in Kushneria avicenniae

Class: One-carbon metabolism. Proteins placed by automatic annotation (unreviewed entries).

Member: glycine hydroxymethyltransferase (EC 2.1.2.1). Genes: glyA (SAMN05421848_1073, A0A1I1I943), glyA (SAMN05421848_2415, A0A1I1LF74)
  (6R)-5,10-methylene-5,6,7,8-tetrahydrofolate + glycine + H2O = (6S)-5,6,7,8-tetrahydrofolate + L-serine [RHEA:15481]
Member: methylenetetrahydrofolate reductase (NADH) (EC 1.5.1.54); methylenetetrahydrofolate reductase [NAD(P)H] (EC 1.5.1.20). Genes: SAMN05421848_2421 (A0A1I1LGS6), SAMN05421848_2955 (A0A1I1MH88)
  (6S)-5-methyl-5,6,7,8-tetrahydrofolate + NAD(+) = (6R)-5,10-methylene-5,6,7,8-tetrahydrofolate + NADH + H(+) [RHEA:19821]
Member: methylenetetrahydrofolate dehydrogenase (NADP(+)) (EC 1.5.1.5); methenyltetrahydrofolate cyclohydrolase (EC 3.5.4.9). Genes: folD (SAMN05421848_0244, A0A1I1FRM4)
  (6R)-5,10-methylene-5,6,7,8-tetrahydrofolate + NADP(+) = (6R)-5,10-methenyltetrahydrofolate + NADPH [RHEA:22812]
  (6R)-5,10-methenyltetrahydrofolate + H2O = (6R)-10-formyltetrahydrofolate + H(+) [RHEA:23700]
